Organism: Mycolicibacterium wolinskyi. Proteins placed by automatic annotation (unreviewed entries).

Sub-pathway: L-valine from pyruvate
Step 1 of 4: acetolactate synthase (EC 2.2.1.6). Genes: AFM11_31890 (A0A132PD50), AFM11_24810 (A0A132PGI9), AFM11_24815 (A0A132PHF9), AFM11_20935 (A0A132PJ23), AFM11_11535 (A0A132PNZ3), AFM11_09775 (A0A132PQE8), AFM11_00530 (A0A132PUG9)
  2 pyruvate + H(+) = (2S)-2-acetolactate + CO2 [RHEA:25249]
Step 2 of 4: ketol-acid reductoisomerase (NADP(+)) (EC 1.1.1.86); ketol-acid reductoisomerase [NAD(P)(+)] (EC 1.1.1.383). Genes: ilvC (AFM11_24820, A0A132PGK9)
  (2R)-2,3-dihydroxy-3-methylbutanoate + NADP(+) = (2S)-2-acetolactate + NADPH + H(+) [RHEA:22068]
  (2R,3R)-2,3-dihydroxy-3-methylpentanoate + NADP(+) = (S)-2-ethyl-2-hydroxy-3-oxobutanoate + NADPH + H(+) [RHEA:13493]
Step 3 of 4: dihydroxy-acid dehydratase (EC 4.2.1.9). Genes: ilvD (AFM11_25680, A0A132PGE8)
  (2R)-2,3-dihydroxy-3-methylbutanoate = 3-methyl-2-oxobutanoate + H2O [RHEA:24809]
  (2R,3R)-2,3-dihydroxy-3-methylpentanoate = (S)-3-methyl-2-oxopentanoate + H2O [RHEA:27694]
Step 3 of 4: dihydroxy-acid dehydratase (EC 4.2.1.9). Genes: ilvD (AFM11_12225, A0A132PPI7)
  (2R,3R)-2,3-dihydroxy-3-methylpentanoate = (S)-3-methyl-2-oxopentanoate + H2O [RHEA:27694]
  (2R)-2,3-dihydroxy-3-methylbutanoate = 3-methyl-2-oxobutanoate + H2O [RHEA:24809]
Step 4 of 4: branched-chain-amino-acid transaminase (EC 2.6.1.42). Genes: AFM11_27240 (A0A132PGF0)
  L-isoleucine + 2-oxoglutarate = (S)-3-methyl-2-oxopentanoate + L-glutamate [RHEA:24801]
  L-leucine + 2-oxoglutarate = 4-methyl-2-oxopentanoate + L-glutamate [RHEA:18321]
  L-valine + 2-oxoglutarate = 3-methyl-2-oxobutanoate + L-glutamate [RHEA:24813]

Pathway: L-valine biosynthesis (amino-acid biosynthesis) in Mycolicibacterium wolinskyi.
